A KEGG organism pathway
Organism: Pocillopora damicornis (lace coral) (Eukaryotes > Animals > other Eumetazoa > Cnidarians)
Genes are placed on KEGG's reference pathway by orthology. The organism may not use every step.

## Reactions
  Thiamin monophosphate => Thiamine. Thiamin monophosphate + H2O <=> Thiamine + Orthophosphate (R02135, EC 3.1.3.1, 3.1.3.100, 3.1.3.2). Catalysed by alkaline phosphatase: 113668595, 113671823, 113668626, 113668659; low molecular weight phosphotyrosine protein phosphatase: 113674873; thiamine phosphate phosphatase / amino-HMP aminohydrolase: 113666179.
  Thiamine => Thiamin diphosphate. ATP + Thiamine <=> AMP + Thiamin diphosphate (R00619, EC 2.7.6.2). Catalysed by thiamine pyrophosphokinase: 113675925.
  5-(2-Hydroxyethyl)-4-methylthiazole => 4-Methyl-5-(2-phosphooxyethyl)thiazole. ATP + 5-(2-Hydroxyethyl)-4-methylthiazole <=> ADP + 4-Methyl-5-(2-phosphooxyethyl)thiazole (R04448, EC 2.7.1.50). Catalysed by hydroxyethylthiazole kinase: 113679148.
  Thiamin diphosphate => Thiamin monophosphate. Thiamin diphosphate + H2O <=> Thiamin monophosphate + Orthophosphate (R00615, EC 3.6.1.15). Catalysed by nucleoside-triphosphatase: 113665339.
  Thiamin triphosphate => Thiamin diphosphate. Thiamin triphosphate + H2O <=> Thiamin diphosphate + Orthophosphate (R00618, EC 3.6.1.28). Catalysed by thiamine-triphosphatase: 113665647.
  Thiamin diphosphate => Thiamin triphosphate. Thiamin diphosphate + ADP <=> Thiamin triphosphate + AMP (R11319, EC 2.7.4.3). Catalysed by adenylate kinase: 113670578, 113671683, 113677160, 113679522.
  4-Amino-5-aminomethyl-2-methylpyrimidine => 4-Amino-5-hydroxymethyl-2-methylpyrimidine. 4-Amino-5-aminomethyl-2-methylpyrimidine + H2O <=> 4-Amino-5-hydroxymethyl-2-methylpyrimidine + Ammonia (R09993, EC 3.5.99.-). Catalysed by thiamine phosphate phosphatase / amino-HMP aminohydrolase: 113666179.
  [Enzyme]-cysteine + L-Cysteine => [Enzyme]-S-sulfanylcysteine. [Enzyme]-cysteine + L-Cysteine <=> [Enzyme]-S-sulfanylcysteine + L-Alanine (R07460, EC 2.8.1.7). Catalysed by cysteine desulfurase: 113668017.

Name of this pathway: Thiamine metabolism - Pocillopora damicornis (lace coral)
KEGG pathway pdam00730
Class: Metabolism > Metabolism of cofactors and vitamins
